EMBL GEMs Alteromonas lipolytica JW12: Fatty Acid Degradation
Organism: Alteromonas lipolytica JW12
3 reactions and 7 genes.
The model file names no subsystems; reactions are grouped by the subsystem or pathway that their identifiers have in BiGG, VMH, KEGG or MetaCyc, so a group may be only a fragment of its pathway.

reaction | equation | compartment | EC | gene rule | PMID
Acyl-CoA dehydrogenase (butanoyl-CoA) | Crotonoyl-CoA + H+ + NADH → Butanoyl-CoA + NAD+ | cytosol | 1.3.99.2 | WP_070175395.1 or WP_070176021.1 or WP_070177383.1 or WP_070177893.1 | -
Acyl-CoA dehydrogenase (hexanoyl-CoA) | H+ + Trans-Hex-2-enoyl-CoA + NADH → Hexanoyl-CoA (n-C6:0CoA) + NAD+ | cytosol | 1.3.1.44 | WP_070175395.1 or WP_070176021.1 or WP_070176209.1 or WP_070177383.1 | -
Fatty acid  CoA ligase  tetradecanoate | ATP + CoA + Tetradecanoate (n-C14:0) → AMP + Diphosphate + Tetradecanoyl-CoA (n-C14:0CoA) | cytosol | - | WP_070175245.1 or WP_070177850.1 | -

Genes: WP_070175395.1, WP_070176021.1, WP_070177383.1, WP_070177893.1, WP_070176209.1, WP_070175245.1, WP_070177850.1